DTDP-L-rhamnose biosynthesis in Nocardioides guangzhouensis

Class: Carbohydrate biosynthesis. Proteins placed by automatic annotation (unreviewed entries).

Member: dTDP-4-dehydrorhamnose 3,5-epimerase (EC 5.1.3.13). Genes: rfbC (EKO23_12495, A0A4Q4ZDW6)
  dTDP-4-dehydro-6-deoxy-alpha-D-glucose = dTDP-4-dehydro-beta-L-rhamnose [RHEA:16969]
Other members. Genes: EKO23_13250 (A0A4Q4ZC24)
